beta-Lactam resistance - Brevundimonas albigilva
KEGG pathway balb01501
Organism: Brevundimonas albigilva (Prokaryotes > Bacteria > Alphaproteobacteria > Brevundimonas)
Genes are placed on KEGG's reference pathway by orthology. The organism may not use every step.
Class: Human Diseases > Drug resistance: antimicrobial

The beta-lactam antibiotics are the most widely used group of antibiotics, which exert their effect by interfering with the structural crosslinking of peptidoglycans in bacterial cell walls. Over the past decades, a rapid increase in the number of beta-lactam-resistant clinical isolates is observed. Bacterial resistance to beta-lactam antibiotics can be achieved by any of the following strategies: producing inactivating enzymes called beta-lactamases, altering the beta-lactam targets of penicillin-binding proteins (PBPs), reducing transport of beta-lactams into the periplasmic space via changes in porins, and using the mechanisms for exclusion of beta-lactams by way of efflux pumps. Resistance may result from intrinsic properties of organisms, through gene mutations, and through plasmid- and transposon-specified genes.

Interactions and regulation (reference wiring, genes placed by orthology):
- Key: -> activation, -| inhibition, => induced expression, =| repressed expression, --- binding, -+- dissociation, ..> indirect effect, -/- lost interaction, ... state change.
- bla -| beta-Lactam antibiotics
- beta-Lactam antibiotics -| M8231_03675 [mrcA]/M8231_15520 [mrcA]; mrdA; M8231_11350 [ftsI]; the complex of M8231_06420 [acrB]/M8231_11895 [acrB] + M8231_06415 [acrA]/M8231_11890 [acrA] + M8231_05695 [tolC]
- beta-Lactam antibiotics -> M8231_13765 [ampG] (indirect effect)
- M8231_13765 [ampG] -> nagZ (indirect effect)

Genes:
- M8231_13765: MFS transporter [K08218]
- nagZ (M8231_10075): beta-N-acetylhexosaminidase [K01207; EC 3.2.1.52]
- bla (M8231_10290): class [K17836; EC 3.5.2.6]
- M8231_06415: efflux RND transporter periplasmic adaptor subunit [K03585]
- M8231_11890: efflux RND transporter periplasmic adaptor subunit [K03585]
- M8231_06420: efflux RND transporter permease subunit [K18138]
- M8231_11895: efflux RND transporter permease subunit [K18138]
- M8231_05695: TolC family outer membrane protein [K12340]
- M8231_03675: penicillin-binding protein 1A [K05366; EC 2.4.99.28, 3.4.16.4]
- M8231_15520: PBP1A family penicillin-binding protein [K05366; EC 2.4.99.28, 3.4.16.4]
- mrdA (M8231_06535): penicillin-binding protein 2 [K05515; EC 3.4.16.4]
- M8231_11350: penicillin-binding protein 2 [K03587; EC 3.4.16.4]
